Pyruvate fermentation to lactate in [Torrubiella] hemipterigena

Class: Fermentation. Proteins placed by automatic annotation (unreviewed entries).

Sub-pathway: (S)-lactate from pyruvate
Step 1 of 1: L-lactate dehydrogenase (EC 1.1.1.27). Genes: VHEMI00020 (A0A0A1T0M8)
  (S)-lactate + NAD(+) = pyruvate + NADH + H(+) [RHEA:23444]
